Galactose metabolism in Scandinavium goeteborgense

Class: Carbohydrate metabolism. Proteins placed by automatic annotation (unreviewed entries).

Member: galactokinase (EC 2.7.1.6). Genes: galK (EC847_101798, A0A4R6EZR7)
  alpha-D-galactose + ATP = alpha-D-galactose 1-phosphate + ADP + H(+) [RHEA:13553]
Member: UDP-glucose--hexose-1-phosphate uridylyltransferase (EC 2.7.7.12). Genes: EC847_101797 (A0A4R6EYD0)
  alpha-D-galactose 1-phosphate + UDP-alpha-D-glucose = alpha-D-glucose 1-phosphate + UDP-alpha-D-galactose [RHEA:13989]
Member: UDP-glucose 4-epimerase (EC 5.1.3.2). Genes: EC847_101796 (A0A4V3BQZ3)
  UDP-alpha-D-glucose = UDP-alpha-D-galactose [RHEA:22168]
